Pathway: Cobalamin transport and metabolism - Pseudomonas viciae
KEGG pathway pvk04980
Organism: Pseudomonas viciae (Prokaryotes > Bacteria > other Gammaproteobacteria > Pseudomonas)
Derived from the reference map by orthology, which does not show that the pathway is active here.
Class: Organismal Systems > Digestive system

Interactions and regulation (reference wiring, genes placed by orthology):
- EPZ47_23590 [MMAB] activates Cob(II)alamin by binding.

Genes:
- EPZ47_23590: cob(I)yrinic acid a,c-diamide adenosyltransferase [K00798; EC 2.5.1.17]
- EPZ47_10545: methionine synthase [K00548; EC 2.1.1.13]
